Chorismate biosynthesis in Ruminococcus bovis

Class: Metabolic intermediate biosynthesis. Proteins placed by automatic annotation (unreviewed entries).

Sub-pathway: chorismate from D-erythrose 4-phosphate and phosphoenolpyruvate
Step 2 of 7: 3-dehydroquinate synthase (EC 4.2.3.4). Genes: aroB (E5Z56_06570, A0A4P8Y1M4)
  7-phospho-2-dehydro-3-deoxy-D-arabino-heptonate = 3-dehydroquinate + phosphate [RHEA:21968]
Step 3 of 7: 3-dehydroquinate dehydratase (EC 4.2.1.10). Genes: aroQ (E5Z56_10985, A0A4P8XXE4)
  3-dehydroquinate = 3-dehydroshikimate + H2O [RHEA:21096]
Step 4 of 7: shikimate dehydrogenase (NADP(+)) (EC 1.1.1.25). Genes: aroE (E5Z56_06595, A0A4V1G556)
  shikimate + NADP(+) = 3-dehydroshikimate + NADPH + H(+) [RHEA:17737]
Step 5 of 7: shikimate kinase (EC 2.7.1.71). Genes: aroK (E5Z56_04110, A0A4P8XU84), aroK (E5Z56_06590, A0A4P8XWJ0)
  shikimate + ATP = 3-phosphoshikimate + ADP + H(+) [RHEA:13121]
Step 6 of 7: 3-phosphoshikimate 1-carboxyvinyltransferase (EC 2.5.1.19). Genes: aroA (E5Z56_06565, A0A4P8XVR0)
  3-phosphoshikimate + phosphoenolpyruvate = 5-O-(1-carboxyvinyl)-3-phosphoshikimate + phosphate [RHEA:21256]
Step 7 of 7: chorismate synthase (EC 4.2.3.5). Genes: aroC (E5Z56_06560, A0A4P8XVE7)
  5-O-(1-carboxyvinyl)-3-phosphoshikimate = chorismate + phosphate [RHEA:21020]
